Pentose and glucuronate interconversion in Novosphingobium flavum

Class: Carbohydrate metabolism. Proteins placed by automatic annotation (unreviewed entries).

Member: glucuronate isomerase (EC 5.3.1.12). Genes: uxaC (H7F51_17490, A0A7X1FUN3)
  D-glucuronate = D-fructuronate [RHEA:13049]
  aldehydo-D-galacturonate = keto-D-tagaturonate [RHEA:27702]
Member: mannonate dehydratase (EC 4.2.1.8). Genes: manD (H7F51_17480, A0A7X1FUN0)
  D-mannonate = 2-dehydro-3-deoxy-D-gluconate + H2O [RHEA:20097]
